Creatine biosynthesis in Calcarius ornatus

Class: Amine and polyamine biosynthesis. Proteins placed by automatic annotation (unreviewed entries).

Sub-pathway: creatine from L-arginine and glycine
Step 1 of 2: glycine amidinotransferase (EC 2.1.4.1). Genes: Gatm (CALORN_R10197, A0A851ZQW2)
  L-arginine + glycine = guanidinoacetate + L-ornithine [RHEA:13201]
